Exchange/demand reaction in Oceanobacillus jeddahense S5
Subsystem of AGORA2 Oceanobacillus jeddahense S5, a genome-scale metabolic model of Oceanobacillus jeddahense S5, version 2.01. It holds 149 reactions and 122 genes.
Reactions are grouped by the subsystem they have in other AGORA2 strains.

1. Demand for ATP, Cytosolic (DM_atp_c_)
   ATP + H2O => ADP + H+ + phosphate  (cytoplasm)

2. DNA replication (dreplication)
   => DNA replication  (cytoplasm)
   Genes: BN986_RS14875 and unknown gene and BN986_RS12130 and BN986_RS14685 and BN986_RS10665 and (BN986_RS13225 or BN986_RS12600) and BN986_RS00510 and BN986_RS25020 and BN986_RS25015 and BN986_RS23385 and unknown gene and BN986_RS11480 and BN986_RS00485 and BN986_RS23390 and BN986_RS11570 and BN986_RS00480 and (BN986_RS00645 or BN986_RS12580) and BN986_RS00345 and BN986_RS14870 and (BN986_RS22430 or BN986_RS00515) and BN986_RS00290 and BN986_RS11370 and BN986_RS15780

3. Protein biosynthesis (pbiosynthesis)
   => Protein biosynthesis  (cytoplasm)
   Genes: BN986_RS13210 and BN986_RS24265 and BN986_RS24160 and BN986_RS11755 and BN986_RS24195 and BN986_RS15665 and BN986_RS24220 and BN986_RS00520 and BN986_RS11100 and BN986_RS11415 and BN986_RS24070 and BN986_RS00110 and BN986_RS11840 and BN986_RS10515 and BN986_RS24120 and BN986_RS14530 and BN986_RS03470 and BN986_RS24140 and BN986_RS15670 and (BN986_RS17670 or BN986_RS11240) and BN986_RS24030 and (BN986_RS25925 or BN986_RS24215) and BN986_RS24130 and BN986_RS15360 and (BN986_RS21990 or BN986_RS24100) and BN986_RS24145 and BN986_RS24105 and (BN986_RS03310 or BN986_RS06670) and BN986_RS24075 and BN986_RS24170 and BN986_RS10260 and BN986_RS24150 and BN986_RS23370 and BN986_RS13140 and BN986_RS07660 and BN986_RS15235 and BN986_RS00255 and BN986_RS10170 and BN986_RS15370 and BN986_RS15240 and BN986_RS24190 and BN986_RS24045 and BN986_RS00650 and BN986_RS24050 and BN986_RS24275 and BN986_RS23360 and BN986_RS11375 and BN986_RS11525 and BN986_RS24040 and BN986_RS24000 and BN986_RS24165 and BN986_RS00065 and BN986_RS24095 and BN986_RS24225 and (BN986_RS23125 or BN986_RS15770) and BN986_RS00640 and BN986_RS00680 and BN986_RS15755 and BN986_RS24090 and BN986_RS15180 and BN986_RS24005 and BN986_RS24155 and BN986_RS24080 and BN986_RS00455 and BN986_RS24085 and BN986_RS13205 and unknown gene and BN986_RS11500 and BN986_RS24115 and BN986_RS15435 and BN986_RS24135 and BN986_RS15760 and (BN986_RS26570 or BN986_RS24640) and BN986_RS24110 and BN986_RS12135 and BN986_RS24125 and (BN986_RS23365 or BN986_RS17225)

4. RNA transcription (rtranscription)
   => RNA transcription  (cytoplasm)
   Genes: BN986_RS11800 and BN986_RS00770 and (BN986_RS14225 or BN986_RS21385 or BN986_RS24205) and BN986_RS24035 and (BN986_RS13420 or BN986_RS13230 or BN986_RS06500) and BN986_RS11470 and BN986_RS00525 and unknown gene and BN986_RS24200 and BN986_RS14550 and BN986_RS00765 and BN986_RS11520 and unknown gene

Boundary reactions, cytoplasm, leaves the system: 4-Hydroxy-benzyl alcohol; 5-deoxyribose; Hydroquinone.

Boundary reactions, cytoplasm, both ways: 4,5-dihydroxy-2,3-pentanedione; Produced biomass; Peptidoglycan polymer (n-1 subunits).

Boundary reactions, extracellular, both ways: 1,2-Diacyl-sn-glycerol (dioctadecanoyl, n-C18:0); meso-2,6-Diaminoheptanedioate; L-cysteate(1-); Acetate; Acetaldehyde; N-acetyl-D-glucosamine; Adenosine; Adenosylcobalamin; 2-Oxoglutarate; L-alanine; L-alanyl-L-aspartate; L-alanyl-L-glutamine; L-alanyl-L-glutamate; L-alanylglycine; L-alanyl-L-histidine; L-alanyl-L-leucine; L-alanyl-L-threonine; Allantoin; L-arabinose; Arbutin; L-arginine; Arsenobetaine; L-asparagine; arsenite; arsenate; Biotin; butanesulfonate; benzoate; Benzamide; calcium(2+); Cob(I)alamin; Cob(II)alamin; Cadmium; cellobiose; L-cysteinylglycine; Choline; Choline sulfate; Chloride; Carbon dioxide; Co2+; L-Carnitine; cytosine; crotonobetaine; Cu2+; Cytidine; 2-deoxyadenosine; Deoxycytidine; Deoxyguanosine; Deoxyinosine; 2-deoxy-D-ribose; Deoxyuridine; Ethanolamine; ethanesulfonate; Ethanol; Fe2+; Fe3+; Ferrichrome; Formate; D-Fructose; Fumarate; galactitol; D-Glucosamine; gamma-butyrobetaine; glycolaldehyde; D-glucose; D-gluconate; L-glutamate; Glycyl-L-asparagine; Glycyl-L-aspartate; glycine betaine; Glycerol; Glycerol 3-phosphate; Gly-Cys; Glycyl-L-glutamine; Glycyl-L-glutamate; Glycylleucine; Glycyl-L-methionine; Glycylphenylalanine; Glycylproline; Glycyl-L-tyrosine; proton; Water; hexanesulfonate; Hg2+; Hypoxanthine; L-isoleucine; Inosine; Isethionic acid; potassium; L-lactate; L-leucine; L-lysine; Maltose; Maltohexaose; maltotriose; D-Mannose; D-Methionine; L-methionine; L-methionyl-L-alanine; L-methionine-R-sulfoxide; L-Methionine Sulfoxide; magnesium; Mn2+; D-Mannitol; 3-(n-Morpholino)Propanesulfonic Acid; methanesulfonate; Sodium; Nicotinate; Ammonium; O2; Ornithine; oxalate(2-); Lead; Protoheme; hydrogenphosphate; (R)-Pantothenate; Diphosphate; L-proline; Putrescine; D-ribose; Riboflavin; Salicin; D-glucitol; L-serine; sulfate; Spermidine; Succinate; Sucrose; sulfoacetate; Taurine; Thiamin; Thymidine; Trehalose; L-tryptophan; uracil; Uridine; L-valine; Xanthine; Zinc.

Genes: BN986_RS14875, BN986_RS12130, BN986_RS14685, BN986_RS10665, BN986_RS13225, BN986_RS12600, BN986_RS00510, BN986_RS25020, BN986_RS25015, BN986_RS23385, BN986_RS11480, BN986_RS00485, BN986_RS23390, BN986_RS11570, BN986_RS00480, BN986_RS00645, BN986_RS12580, BN986_RS00345, BN986_RS14870, BN986_RS22430, BN986_RS00515, BN986_RS00290, BN986_RS11370, BN986_RS15780, BN986_RS13210, BN986_RS24265, BN986_RS24160, BN986_RS11755, BN986_RS24195, BN986_RS15665, BN986_RS24220, BN986_RS00520, BN986_RS11100, BN986_RS11415, BN986_RS24070, BN986_RS00110, BN986_RS11840, BN986_RS10515, BN986_RS24120, BN986_RS14530, BN986_RS03470, BN986_RS24140, BN986_RS15670, BN986_RS17670, BN986_RS11240, BN986_RS24030, BN986_RS25925, BN986_RS24215, BN986_RS24130, BN986_RS15360, BN986_RS21990, BN986_RS24100, BN986_RS24145, BN986_RS24105, BN986_RS03310, BN986_RS06670, BN986_RS24075, BN986_RS24170, BN986_RS10260, BN986_RS24150, BN986_RS23370, BN986_RS13140, BN986_RS07660, BN986_RS15235, BN986_RS00255, BN986_RS10170, BN986_RS15370, BN986_RS15240, BN986_RS24190, BN986_RS24045, BN986_RS00650, BN986_RS24050, BN986_RS24275, BN986_RS23360, BN986_RS11375, BN986_RS11525, BN986_RS24040, BN986_RS24000, BN986_RS24165, BN986_RS00065, BN986_RS24095, BN986_RS24225, BN986_RS23125, BN986_RS15770, BN986_RS00640, BN986_RS00680, BN986_RS15755, BN986_RS24090, BN986_RS15180, BN986_RS24005, BN986_RS24155, BN986_RS24080, BN986_RS00455, BN986_RS24085, BN986_RS13205, BN986_RS11500, BN986_RS24115, BN986_RS15435, BN986_RS24135, BN986_RS15760, BN986_RS26570, BN986_RS24640, BN986_RS24110, BN986_RS12135, BN986_RS24125, BN986_RS23365, BN986_RS17225, BN986_RS11800, BN986_RS00770, BN986_RS14225, BN986_RS21385, BN986_RS24205, BN986_RS24035, BN986_RS13420, BN986_RS13230, BN986_RS06500, BN986_RS11470, BN986_RS00525, BN986_RS24200, BN986_RS14550, BN986_RS00765, BN986_RS11520